# Arginine and proline metabolism - Sphingomonas hengshuiensis
KEGG pathway sphi00330
Organism: Sphingomonas hengshuiensis (Prokaryotes > Bacteria > Alphaproteobacteria > Sphingomonas)
Projected from a reference pathway through KEGG orthologs, so not all of it need apply to this organism.
Class: Metabolism > Amino acid metabolism

Proline biosynthesis, glutamate => proline (module M00015, complete in this genome)
(1) L-Glutamate => L-Glutamyl 5-phosphate. ATP + L-Glutamate <=> ADP + L-Glutamyl 5-phosphate (R00239, EC 2.7.2.11). Catalysed by glutamate 5-kinase: TS85_05425.
(2) L-Glutamyl 5-phosphate => L-Glutamate 5-semialdehyde. L-Glutamate 5-semialdehyde + Orthophosphate + NADP+ <=> L-Glutamyl 5-phosphate + NADPH + H+ (R03313, EC 1.2.1.41). Catalysed by glutamate-5-semialdehyde dehydrogenase: proA (TS85_18370).
(3) L-Glutamate 5-semialdehyde <=> (S)-1-Pyrroline-5-carboxylate. L-Glutamate 5-semialdehyde <=> (S)-1-Pyrroline-5-carboxylate + H2O (R03314). Non-enzymatic.
(4) (S)-1-Pyrroline-5-carboxylate <=> L-Proline. L-Proline + NADP+ <=> (S)-1-Pyrroline-5-carboxylate + NADPH + H+ (R01251, EC 1.5.1.2). Catalysed by pyrroline-5-carboxylate reductase: TS85_12445.

Proline degradation, proline => glutamate (module M00970, complete in this genome)
(1) L-Proline => (S)-1-Pyrroline-5-carboxylate. L-Proline + Quinone <=> (S)-1-Pyrroline-5-carboxylate + Hydroquinone (R01253, EC 1.5.5.2). Catalysed by RHH-type transcriptional regulator, proline utilization regulon repressor / proline dehydrogenase / delta 1-pyrroline-5-carboxylate dehydrogenase: putA (TS85_16560).
(2) (S)-1-Pyrroline-5-carboxylate <=> L-Glutamate 5-semialdehyde. L-Glutamate 5-semialdehyde <=> (S)-1-Pyrroline-5-carboxylate + H2O (R03314). Non-enzymatic.
(3) L-Glutamate 5-semialdehyde => L-Glutamate. L-Glutamate 5-semialdehyde + NADP+ + H2O <=> L-Glutamate + NADPH + H+ (R13148, EC 1.2.1.88). Catalysed by RHH-type transcriptional regulator, proline utilization regulon repressor / proline dehydrogenase / delta 1-pyrroline-5-carboxylate dehydrogenase: putA.

Arginine succinyltransferase pathway, arginine => glutamate (module M00879, partly present)
(1) L-Arginine => N2-Succinyl-L-arginine. Succinyl-CoA + L-Arginine <=> CoA + N2-Succinyl-L-arginine (R00832, EC 2.3.1.109). Catalysed by arginine N-succinyltransferase: TS85_06710, TS85_19185.
(2) N2-Succinyl-L-arginine => N2-Succinyl-L-ornithine. N2-Succinyl-L-arginine + 2 H2O <=> N2-Succinyl-L-ornithine + CO2 + 2 Ammonia (R04189, EC 3.5.3.23). Catalysed by succinylarginine dihydrolase: TS85_06705.
(3) N2-Succinyl-L-ornithine => N-Succinyl-L-glutamate 5-semialdehyde. Reaction R04217. No gene is listed for this step.
(4) N-Succinyl-L-glutamate 5-semialdehyde => N-Succinyl-L-glutamate. N-Succinyl-L-glutamate 5-semialdehyde + NAD+ + H2O <=> N-Succinyl-L-glutamate + NADH + H+ (R05049, EC 1.2.1.71). Catalysed by succinylglutamic semialdehyde dehydrogenase: astD (TS85_09210), astD (TS85_19180).
(5) N-Succinyl-L-glutamate => L-Glutamate. Reaction R00411. No gene is listed for this step.

GABA biosynthesis, eukaryotes, putrescine => GABA (module M00135, partly present)
(1) Putrescine => N-Acetylputrescine. Reaction R01156. No gene is listed for this step.
(2) N-Acetylputrescine => N4-Acetylaminobutanal. N-Acetylputrescine + H2O + Oxygen <=> N4-Acetylaminobutanal + Ammonia + Hydrogen peroxide (R04025, EC 1.4.3.4). Catalysed by monoamine oxidase: TS85_06280, TS85_19720.
(3) N4-Acetylaminobutanal => 4-Acetamidobutanoate. N4-Acetylaminobutanal + NAD+ + H2O <=> 4-Acetamidobutanoate + NADH + H+ (R05050, EC 1.2.1.3). Catalysed by aldehyde dehydrogenase (NAD+): TS85_07915, TS85_13340.
(4) 4-Acetamidobutanoate => 4-Aminobutanoate. Reaction R01987. No gene is listed for this step.

Further reactions
  (S)-1-Pyrroline-5-carboxylate <=> L-Proline. L-Proline + NAD+ <=> (S)-1-Pyrroline-5-carboxylate + NADH + H+ (R01248, EC 1.5.1.2). Catalysed by pyrroline-5-carboxylate reductase: TS85_12445.
  L-Ornithine => Putrescine. L-Ornithine <=> Putrescine + CO2 (R00670, EC 4.1.1.17). Catalysed by ornithine decarboxylase: TS85_12065.
  4-Guanidinobutanamide => 4-Guanidinobutanoate. 4-Guanidinobutanamide + H2O <=> 4-Guanidinobutanoate + Ammonia (R03180, EC 3.5.1.4). Catalysed by amidase: TS85_04325, TS85_22650.
  Agmatine => N-Carbamoylputrescine. Agmatine + H2O <=> N-Carbamoylputrescine + Ammonia (R01416, EC 3.5.3.12). Catalysed by agmatine deiminase: TS85_21755.
  N-Carbamoylputrescine => Putrescine. N-Carbamoylputrescine + H2O <=> Putrescine + CO2 + Ammonia (R01152, EC 3.5.1.53). Catalysed by N-carbamoylputrescine amidase: TS85_21745.
  4-Aminobutyraldehyde => 4-Aminobutanoate. 4-Aminobutyraldehyde + NADP+ + H2O <=> 4-Aminobutanoate + NADPH + H+ (R01986, EC 1.2.1.3). Catalysed by aldehyde dehydrogenase (NAD+): TS85_07915, TS85_13340.
  4-Aminobutyraldehyde => 4-Aminobutanoate. 4-Aminobutyraldehyde + NAD+ + H2O <=> 4-Aminobutanoate + NADH + H+ (R02549, EC 1.2.1.3). Catalysed by aldehyde dehydrogenase (NAD+): TS85_07915, TS85_13340.
  N-Methylhydantoin <=> N-Carbamoylsarcosine. ATP + N-Methylhydantoin + 2 H2O <=> ADP + Orthophosphate + N-Carbamoylsarcosine (R03187, EC 3.5.2.14). Catalysed by N-methylhydantoinase A: TS85_12245, TS85_14950, TS85_23215; N-methylhydantoinase B: TS85_14945.
  L-Glutamate 5-semialdehyde => L-Glutamate. L-Glutamate 5-semialdehyde + NAD+ + H2O <=> L-Glutamate + NADH + H+ (R00245, EC 1.2.1.88). Catalysed by RHH-type transcriptional regulator, proline utilization regulon repressor / proline dehydrogenase / delta 1-pyrroline-5-carboxylate dehydrogenase: putA.
  (S)-1-Pyrroline-5-carboxylate => L-Glutamate. (S)-1-Pyrroline-5-carboxylate + NAD+ + 2 H2O <=> L-Glutamate + NADH + H+ (R00707, EC 1.2.1.88). Catalysed by RHH-type transcriptional regulator, proline utilization regulon repressor / proline dehydrogenase / delta 1-pyrroline-5-carboxylate dehydrogenase: putA.
  L-Proline => Hydroxyproline. L-Proline + 2-Oxoglutarate + Oxygen <=> Hydroxyproline + Succinate + CO2 (R01252, EC 1.14.11.2). Catalysed by prolyl 4-hydroxylase: TS85_08575, TS85_11690.
  L-1-Pyrroline-3-hydroxy-5-carboxylate => Hydroxyproline. Hydroxyproline + NAD+ <=> L-1-Pyrroline-3-hydroxy-5-carboxylate + NADH + H+ (R03291, EC 1.5.1.2). Catalysed by pyrroline-5-carboxylate reductase: TS85_12445.
  L-1-Pyrroline-3-hydroxy-5-carboxylate => Hydroxyproline. Hydroxyproline + NADP+ <=> L-1-Pyrroline-3-hydroxy-5-carboxylate + NADPH + H+ (R03293, EC 1.5.1.2). Catalysed by pyrroline-5-carboxylate reductase: TS85_12445.
  L-4-Hydroxyglutamate semialdehyde => L-erythro-4-Hydroxyglutamate. L-erythro-4-Hydroxyglutamate + NADH + H+ <=> L-4-Hydroxyglutamate semialdehyde + NAD+ + H2O (R05051, EC 1.2.1.88). Catalysed by RHH-type transcriptional regulator, proline utilization regulon repressor / proline dehydrogenase / delta 1-pyrroline-5-carboxylate dehydrogenase: putA.
  L-erythro-4-Hydroxyglutamate => (4R)-4-Hydroxy-2-oxoglutarate. L-erythro-4-Hydroxyglutamate + 2-Oxoglutarate <=> (4R)-4-Hydroxy-2-oxoglutarate + L-Glutamate (R05052, EC 2.6.1.1). Catalysed by aspartate aminotransferase: TS85_07545, TS85_19875.
  L-1-Pyrroline-3-hydroxy-5-carboxylate => L-erythro-4-Hydroxyglutamate. L-1-Pyrroline-3-hydroxy-5-carboxylate + NAD+ + 2 H2O <=> L-erythro-4-Hydroxyglutamate + NADH + H+ (R04444, EC 1.2.1.88). Catalysed by RHH-type transcriptional regulator, proline utilization regulon repressor / proline dehydrogenase / delta 1-pyrroline-5-carboxylate dehydrogenase: putA.
  L-1-Pyrroline-3-hydroxy-5-carboxylate => L-erythro-4-Hydroxyglutamate. L-1-Pyrroline-3-hydroxy-5-carboxylate + NADP+ + 2 H2O <=> L-erythro-4-Hydroxyglutamate + NADPH + H+ (R04445, EC 1.2.1.88). Catalysed by RHH-type transcriptional regulator, proline utilization regulon repressor / proline dehydrogenase / delta 1-pyrroline-5-carboxylate dehydrogenase: putA.
  L-Ornithine <=> L-Proline. L-Ornithine <=> L-Proline + Ammonia (R00671, EC 4.3.1.12). Catalysed by ornithine cyclodeaminase: TS85_10390.

Modules complete in this genome
  Proline biosynthesis, glutamate => proline (M00015)
  Proline degradation, proline => glutamate (M00970)
